Ribosome biogenesis in eukaryotes - Nitrosopumilus sp. K4
KEGG pathway nip03008
Organism: Nitrosopumilus sp. K4 (Prokaryotes > Archaea > Nitrososphaerota > Nitrosopumilus)
Projected from a reference pathway through KEGG orthologs, so not all of it need apply to this organism.
Class: Genetic Information Processing > Translation

[Genes]
* NsoK4_01300: ribonucleotide-diphosphate reductase subunit beta [K14564]
* NsoK4_08745: RNA-protein complex protein Nop10 [K11130]
* NsoK4_00120: ribosome biogenesis protein [K14568; EC 2.1.1.260]
* NsoK4_03850: ribonuclease P protein subunit [K03538; EC 3.1.26.5]
* NsoK4_07680: translation initiation factor IF-6 [K03264]
* NsoK4_06255: ribosome assembly factor SBDS [K14574]
* NsoK4_00605: AAA family ATPase [K18532; EC 2.7.4.3]
* NsoK4_01205: serine protein kinase RIO [K07178; EC 2.7.11.1]
